Pathway: Cellular senescence - Strigops habroptila (Kakapo)
KEGG pathway shab04218
Organism: Strigops habroptila (Kakapo) (Eukaryotes > Animals > Birds > Psittaciformes)
Derived from the reference map by orthology, which does not show that the pathway is active here.
Class: Cellular Processes > Cell growth and death

## Interactions and regulation (reference wiring, genes placed by orthology)
  TGFB1/TGFB2/TGFB3 activates TGFBR1/TGFBR2/115608202 [TGFBR2].
  TGFBR1/TGFBR2/115608202 [TGFBR2] activates SMAD2/SMAD3/115619142 [SMAD2].
  SMAD2/SMAD3/115619142 [SMAD2] induces expression of CDKN2B/115600661 [CDKN2B].
  CDKN2B/115600661 [CDKN2B] inhibits the complex of CDK6 + CCND1/CCND2/CCND3.
  The complex of CDK6 + CCND1/CCND2/CCND3 inhibits RB1 group (RB1, RBL1, RBL2, 115618967 [RBL2]) by phosphorylation.
  RB1 group inhibits E2F1 group (E2F1, E2F2, E2F3, E2F5, 115600650 [E2F4_5], 115619190 [E2F4_5]).
  E2F1 group induces expression of MYBL2 and FOXM1.
  MYBL2 binds LIN9 group (LIN9, LIN52, LIN54, RBBP4).
  FOXM1 binds LIN9 group.
  CDK6 binds CCND1/CCND2/CCND3.
  PIK3CA group (PIK3CA, PIK3CB, PIK3CD, PIK3R2, PIK3R1, 115611400 [PIK3R1_2_3]) indirectly inhibits FOXO1/FOXO3.
  FOXO1/FOXO3 binds SMAD2/SMAD3/115619142 [SMAD2].
  115603445 [MHC1]/115603461 [MHC1] indirectly induces expression of CDKN1A.
  CDKN1A inhibits the complex of CDK2 + CCNE2/CCNE1/115619126 [CCNE].
  The complex of CDK2 + CCNE2/CCNE1/115619126 [CCNE] inhibits RB1 group by phosphorylation.
  SIRT1 inhibits FOXO3.
  FOXO3 induces expression of CDKN1A.
  CDKN1A inhibits the complex of CDK2 + CCNA1/CCNA2, the complex of CDK2 + CCNE2/CCNE1/115619126 [CCNE] and the complex of CDK6 + CCND1/CCND2/CCND3.
  The complex of CDK6 + CCND1/CCND2/CCND3 inhibits RB1 group by phosphorylation.
  The complex of CDK2 + CCNE2/CCNE1/115619126 [CCNE] inhibits RB1 group by phosphorylation.
  The complex of CDK2 + CCNA1/CCNA2 activates MYBL2 by phosphorylation.
  PTEN inhibits Phosphatidylinositol-3,4,5-trisphosphate.
  Phosphatidylinositol-3,4,5-trisphosphate activates AKT2/AKT1/AKT3.
  AKT2/AKT1/AKT3 inhibits FOXO3 and TSC1/TSC2 by phosphorylation.
  TSC1/TSC2 inhibits RHEB.
  RHEB activates MTOR.
  MTOR indirectly activates TP53.
  TP53 induces expression of CDKN1A.
  The complex of SMAD2/SMAD3/115619142 [SMAD2] + FOXO1/FOXO3 induces expression of CDKN1A.
  CDK2 binds CCNE2/CCNE1/115619126 [CCNE].
  NRAS group (NRAS, RRAS2, MRAS, HRAS) activates PIK3CA group, RASSF5 and RAF1.
  NRAS group activates Hydroxyl radical/Hydrogen peroxide.
  PIK3CA group activates Phosphatidylinositol-3,4,5-trisphosphate.
  RASSF5 activates HIPK1 group (HIPK1, HIPK4, HIPK2, HIPK3) and PPP1CA/PPP1CB/PPP1CC.
  HIPK1 group activates TP53 by phosphorylation.
  PPP1CA/PPP1CB/PPP1CC activates RB1 group by dephosphorylation.
  RAF1 activates MAP2K1/MAP2K2 by phosphorylation.
  MAP2K1/MAP2K2 activates MAPK1 by phosphorylation.
  MAPK1 activates ETS1 and MAPK13 group (MAPK13, MAPK14, MAPK12, MAPK11) by phosphorylation.
  MAPK13 group activates TP53 by phosphorylation.
  TP53 activates GADD45G/GADD45A/GADD45B.
  GADD45G/GADD45A/GADD45B inhibits the complex of CDK1 + CCNB1/CCNB2/CCNB3.
  Hydroxyl radical/Hydrogen peroxide activates MAP2K6/115607143 [MAP2K3].
  MAP2K6/115607143 [MAP2K3] activates MAPK13 group by phosphorylation.
  The complex of RASSF5 + BTRC/FBXW11 inhibits MDM2.
  MDM2 inhibits TP53.
  The complex of MRE11 + RAD50 + NBN binds RAD50.
  The complex of MRE11 + RAD50 + NBN activates ATM by phosphorylation.
  ATM inhibits SQSTM1.
  ATM activates CHEK2 by phosphorylation.
  CHEK2 activates TP53 by phosphorylation.
  SQSTM1 inhibits GATA4.
  GATA4 induces expression of TRAF3IP2.
  TRAF3IP2 indirectly activates NFKB1/RELA.
  The complex of RAD9A/RAD9B + RAD1 + HUS1 binds RAD1.
  The complex of RAD9A/RAD9B + RAD1 + HUS1 activates ATR by phosphorylation.
  ATR activates CHEK1 by phosphorylation.
  ATR inhibits SQSTM1.
  CHEK1 activates TP53 by phosphorylation.
  CHEK1 inhibits CDC25A by phosphorylation.
  CDC25A activates the complex of CDK1 + CCNB1/CCNB2/CCNB3, the complex of CDK2 + CCNE2/CCNE1/115619126 [CCNE] and the complex of CDK6 + CCND1/CCND2/CCND3.
  The complex of CDK2 + CCNE2/CCNE1/115619126 [CCNE] inhibits RB1 group by phosphorylation.
  The complex of CDK6 + CCND1/CCND2/CCND3 inhibits RB1 group by phosphorylation.
  SIRT1 inhibits TP53.
  CDK2 binds CCNA1/CCNA2.
  CDK1 binds CCNB1/CCNB2/CCNB3.
  Sirolimus inhibits MTOR.
  MTOR inhibits EIF4EBP1 by phosphorylation.
  MAPKAPK2 inhibits ZFP36L1/ZFP36L2 by phosphorylation.
  Calcium cation activates CALM1 group (CALM1, CALML4, CALM2, 115605423 [CALM]) and CAPN1/CAPN11/115613876 [CAPN2].
  CALM1 group activates PPP3CB group (PPP3CB, PPP3CA, PPP3CC, PPP3R1).
  PPP3CB group activates NFATC1 group (NFATC1, NFATC2, NFATC3, 115618937 [NFATC3]) by dephosphorylation.
  SLC25A6/SLC25A4/SLC25A5 binds the complex of SLC25A6/SLC25A4/SLC25A5 + VDAC1/VDAC2/VDAC3 + PPID.

## Genes
  PIK3CA (115611164): phosphatidylinositol 4,5-bisphosphate 3-kinase catalytic subunit alpha isoform isoform X1 [K00922; EC 2.7.1.153]
  PIK3CB (115611766): phosphatidylinositol 4,5-bisphosphate 3-kinase catalytic subunit beta isoform isoform X1 [K00922; EC 2.7.1.153]
  PIK3CD (115617305): phosphatidylinositol 4,5-bisphosphate 3-kinase catalytic subunit delta isoform [K00922; EC 2.7.1.153]
  PTEN (115608484): phosphatidylinositol-3,4,5-trisphosphate 3-phosphatase and dual-specificity protein phosphatase PTEN [K01110; EC 3.1.3.16, 3.1.3.48, 3.1.3.67]
  CAPN1 (115603498): calpain-1 [K01367; EC 3.4.22.52]
  CAPN11 (115613431): calpain-1 [K01367; EC 3.4.22.52]
  CDK1 (115608806): cyclin-dependent kinase 1 [K02087; EC 2.7.11.22, 2.7.11.23]
  CDK6 (115614612): cyclin-dependent kinase 6 [K02091; EC 2.7.11.22]
  115605423: calmodulin, striated muscle [K02183]
  CALM1 (115607428): calmodulin-1 [K02183]
  CALML4 (115612722): calmodulin-like protein 4 isoform X1 [K02183]
  CALM2 (115613433): LOW QUALITY PROTEIN: calmodulin-2 [K02183]
  CDK2 (115618715): cyclin-dependent kinase 2 isoform X1 [K02206; EC 2.7.11.22]
  CHEK1 (115616326): serine\/threonine-protein kinase Chk1 isoform X1 [K02216; EC 2.7.11.1]
  NFKB1 (115610509): nuclear factor NF-kappa-B p105 subunit isoform X1 [K02580]
  115611400: phosphatidylinositol 3-kinase regulatory subunit gamma isoform X1 [K02649]
  PIK3R2 (115618216): phosphatidylinositol 3-kinase regulatory subunit beta [K02649]
  PIK3R1 (115619483): phosphatidylinositol 3-kinase regulatory subunit alpha isoform X1 [K02649]
  ETS1 (115616314): protein C-ets-1 [K02678]
  RAD1 (115619652): cell cycle checkpoint protein [K02830; EC 3.1.11.2]
  HRAS (115607639): GTPase HRas [K02833]
  BTRC (115609121): F-box/WD repeat-containing protein 1A isoform X1 [K03362]
  FBXW11 (115615472): F-box/WD repeat-containing protein 11 isoform X1 [K03362]
  115613876: calpain-2 [K03853; EC 3.4.22.53]
  PPP3CB (115608817): serine/threonine-protein phosphatase 2B catalytic subunit [K04348; EC 3.1.3.16]
  PPP3CA (115610288): serine/threonine-protein phosphatase 2B catalytic subunit [K04348; EC 3.1.3.16]
  PPP3CC (115618548): serine/threonine-protein phosphatase 2B catalytic subunit [K04348; EC 3.1.3.16]
  RAF1 (115614046): RAF proto-oncogene serine/threonine-protein kinase isoform X1 [K04366; EC 2.7.11.1]
  MAP2K1 (115612648): dual specificity mitogen-activated protein kinase kinase 1 [K04368; EC 2.7.12.2]
  MAP2K2 (115618167): dual specificity mitogen-activated protein kinase kinase 2 [K04369; EC 2.7.12.2]
  MAPK1 (115614282): mitogen-activated protein kinase 1 [K04371; EC 2.7.11.24]
  MYC (115616653): myc proto-oncogene protein [K04377]
  115608202: TGF-beta receptor type-2-like [K04388; EC 2.7.11.30]
  TGFBR2 (115613871): TGF-beta receptor type-2 isoform X1 [K04388; EC 2.7.11.30]
  GADD45G (115600902): growth arrest and DNA damage-inducible protein GADD45 gamma [K04402]
  GADD45A (115611342): growth arrest and DNA damage-inducible protein GADD45 alpha [K04402]
  GADD45B (115618151): growth arrest and DNA damage-inducible protein GADD45 beta [K04402]
  115607143: dual specificity mitogen-activated protein kinase kinase 3-like isoform X1 [K04432; EC 2.7.12.2]
  MAP2K6 (115616735): dual specificity mitogen-activated protein kinase kinase 6 isoform X1 [K04433; EC 2.7.12.2]
  MAPK13 (115602374): mitogen-activated protein kinase 13 isoform X1 [K04441; EC 2.7.11.24]
  MAPK14 (115602375): mitogen-activated protein kinase 14 isoform X1 [K04441; EC 2.7.11.24]
  MAPK12 (115604848): mitogen-activated protein kinase 12 isoform X1 [K04441; EC 2.7.11.24]
  MAPK11 (115604850): mitogen-activated protein kinase 11 isoform X1 [K04441; EC 2.7.11.24]
  MAPKAPK2 (115602353): MAP kinase-activated protein kinase 2 [K04443; EC 2.7.11.1]
  NFATC1 (115616209): nuclear factor of activated T-cells, cytoplasmic 1 isoform X1 [K04446]
  TP53 (115602932): cellular tumor antigen p53 isoform X1 [K04451]
  AKT2 (115603334): RAC-beta serine/threonine-protein kinase isoform X1 [K04456; EC 2.7.11.1]
  AKT1 (115606664): RAC-alpha serine/threonine-protein kinase [K04456; EC 2.7.11.1]
  AKT3 (115613872): RAC-gamma serine/threonine-protein kinase isoform X1 [K04456; EC 2.7.11.1]
  115619142: mothers against decapentaplegic homolog 2 [K04500]
  SMAD2 (115619623): mothers against decapentaplegic homolog 2 [K04500]
  CCND1 (115607412): G1/S-specific cyclin-D1 [K04503]
  TGFBR1 (115607974): TGF-beta receptor type-1 isoform X1 [K04674; EC 2.7.11.30]
  RBL1 (115615311): retinoblastoma-like protein 1 isoform X1 [K04681]
  115600650: transcription factor E2F4-like isoform X1 [K04682]
  E2F5 (115617288): transcription factor E2F5 isoform X1 [K04682]
  115619190: transcription factor E2F4-like isoform X1 [K04682]
  115600661: cyclin-dependent kinase inhibitor 2B [K04685]
  CDKN2B (115600662): cyclin-dependent kinase inhibitor 2B [K04685]
  ATM (115603804): serine-protein kinase ATM isoform X1 [K04728; EC 2.7.11.1]
  RELA (115603474): LOW QUALITY PROTEIN: transcription factor p65 [K04735]
  CACNA1D (115614870): voltage-dependent L-type calcium channel subunit alpha-1D isoform X1 [K04851]
  ITPR1 (115614357): inositol 1,4,5-trisphosphate receptor type 1 isoform X1 [K04958]
  ITPR2 (115604669): inositol 1,4,5-trisphosphate receptor type 2 isoform X1 [K04959]
  ITPR3 (115602289): inositol 1,4,5-trisphosphate receptor type 3 [K04960]
  TRPV4 (115614353): transient receptor potential cation channel subfamily V member 4 [K04973]
  TRPM7 (115613092): transient receptor potential cation channel subfamily M member 7 [K04982; EC 2.7.11.1]
  IL6 (115607542): interleukin-6 [K05405]
  VDAC1 (115615798): voltage-dependent anion-selective channel protein 1 [K05862]
  SLC25A6 (115604309): ADP/ATP translocase 3 [K05863]
  SLC25A4 (115610928): ADP/ATP translocase 1 [K05863]
  SLC25A5 (115613083): ADP/ATP translocase 2 isoform X1 [K05863]
  PPID (115611056): peptidyl-prolyl isomerase D [K05864; EC 5.2.1.8]
  CCNB1 (115619504): G2/mitotic-specific cyclin-B1 isoform X1 [K05868]
  PPP3R1 (115610087): serine/threonine-protein phosphatase 2B regulatory subunit [K06268]
  PPP1CA (115607027): serine/threonine-protein phosphatase PP1-alpha catalytic subunit [K06269; EC 3.1.3.16]
  PPP1CB (115613414): serine/threonine-protein phosphatase PP1-beta catalytic subunit [K06269; EC 3.1.3.16]
  PPP1CC (115614242): serine/threonine-protein phosphatase PP1-gamma catalytic subunit isoform X1 [K06269; EC 3.1.3.16]
  RB1 (115603985): retinoblastoma-associated protein isoform X1 [K06618]
  E2F3 (115609589): transcription factor E2F3 isoform X1 [K06620]
  CDKN1A (115602356): cyclin-dependent kinase inhibitor 1 isoform X1 [K06625]
  CCNE2 (115608049): G1/S-specific cyclin-E2 isoform X1 [K06626]
  115619126: G1/S-specific cyclin-E1-like [K06626]
  CCNE1 (115619534): G1/S-specific cyclin-E1 isoform X1 [K06626]
  CCNA1 (115604398): cyclin-A1 [K06627]
  CCNA2 (115605623): cyclin-A2 [K06627]
  ATR (115611184): serine\/threonine-protein kinase ATR [K06640; EC 2.7.11.1]
  CHEK2 (115614786): serine\/threonine-protein kinase Chk2 isoform X1 [K06641; EC 2.7.11.1]
  MDM2 (115605367): E3 ubiquitin-protein ligase Mdm2 [K06643; EC 2.3.2.27]
  CDC25A (115610972): M-phase inducer phosphatase 1 [K06645; EC 3.1.3.48]
  115603445: class I histocompatibility antigen, F10 alpha chain-like [K06751]
  115603461: class I histocompatibility antigen, F10 alpha chain-like [K06751]
  FOXO1 (115603701): forkhead box protein O1 [K07201]
  MTOR (115617569): serine/threonine-protein kinase mTOR isoform X1 [K07203; EC 2.7.11.1]
  EIF4EBP1 (115618429): eukaryotic translation initiation factor 4E-binding protein 1 isoform X1 [K07205]
  TSC1 (115616933): tuberous sclerosis 1 [K07206]
  TSC2 (115607606): tuberous sclerosis 2 [K07207]
  RHEB (115619572): Ras homolog enriched in brain [K07208]
  NRAS (115602282): GTPase NRas [K07828]
  RRAS2 (115606289): ras-related protein R-Ras2 isoform X1 [K07830]
  MRAS (115607987): Ras-related protein M-Ras [K07831]
  RASSF5 (115602299): Ras association domain-containing protein 5 [K08015]
  HIPK1 (115602444): homeodomain-interacting protein kinase 1 isoform X1 [K08826; EC 2.7.11.1]
  HIPK4 (115603322): homeodomain-interacting protein kinase 4 [K08826; EC 2.7.11.1]
  HIPK2 (115604985): homeodomain-interacting protein kinase 2 isoform X1 [K08826; EC 2.7.11.1]
  HIPK3 (115607551): homeodomain-interacting protein kinase 3 isoform X1 [K08826; EC 2.7.11.1]
  GATA4 (115610074): transcription factor GATA-4 isoform X1 [K09183]
  E2F2 (115615757): transcription factor E2F2 [K09389]
  FOXM1 (115605656): forkhead box protein M1 [K09406]
  FOXO3 (115609903): forkhead box protein O3 [K09408]
  115605011: interleukin-8-like [K10030]
  115605013: interleukin-8-like [K10030]
  115605339: interleukin-8-like [K10030]
  IGFBP3 (115613560): insulin-like growth factor-binding protein 3 [K10138]
  CCND2 (115605095): G1/S-specific cyclin-D2 [K10151]
  CCND3 (115602480): G1/S-specific cyclin-D3 isoform X1 [K10152]
  RBBP4 (115616088): histone-binding protein RBBP4 [K10752]
  MRE11 (115603780): double-strand break repair protein MRE11 [K10865]
  RAD50 (115615594): DNA repair protein RAD50 [K10866; EC 3.6.-.-]
  NBN (115604861): nibrin [K10867]
  HUS1 (115614257): HUS1 checkpoint protein [K10903]
  RAD9A (115607026): cell cycle checkpoint control protein RAD9A [K10994; EC 3.1.11.2]
  RAD9B (115614240): cell cycle checkpoint control protein RAD9B [K10995]
  SIRT1 (115608353): NAD-dependent protein deacetylase sirtuin-1 [K11411; EC 2.3.1.286]
  TGFB1 (115603255): transforming growth factor beta-1 [K13375]
  TGFB2 (115613819): transforming growth factor beta-2 [K13376]
  TGFB3 (115606480): transforming growth factor beta-3 [K13377]
  SQSTM1 (115616168): sequestosome-1 isoform X1 [K14381]
  VDAC2 (115608200): voltage-dependent anion-selective channel protein 2 [K15040]
  VDAC3 (115618532): voltage-dependent anion-selective channel protein 3 isoform X1 [K15041]
  115618967: retinoblastoma-like protein 2 [K16332]
  RBL2 (115619896): retinoblastoma-like protein 2 isoform X1 [K16332]
  NFATC2 (115615330): nuclear factor of activated T-cells, cytoplasmic 2 isoform X1 [K17332]
  NFATC3 (115601258): nuclear factor of activated T-cells, cytoplasmic 3 isoform X1 [K17333]
  115618937: nuclear factor of activated T-cells, cytoplasmic 3-like [K17333]
  E2F1 (115615417): transcription factor E2F1 [K17454]
  ZFP36L1 (115606836): butyrate response factor [K18753]
  ZFP36L2 (115613491): butyrate response factor [K18753]
  MCU (115608615): calcium uniporter protein, mitochondrial isoform X1 [K20858]
  TRAF3IP2 (115609362): adaptor protein CIKS [K21124]
  MYBL2 (115615325): myb-related protein B [K21769]
  CCNB2 (115612864): G2/mitotic-specific cyclin-B2 [K21770]
  CCNB3 (115613312): G2/mitotic-specific cyclin-B3 [K21771]
  LIN9 (115613836): protein lin-9 [K21773]
  LIN52 (115606059): protein lin-52 [K21775]
  LIN54 (115610204): protein lin-54 [K21776]
  SMAD3 (115612729): mothers against decapentaplegic homolog 3 [K23605]
